Organism: Vibrio palustris. Proteins placed by automatic annotation (unreviewed entries).

Sub-pathway: L-tryptophan from chorismate
Step 1 of 5: anthranilate synthase (EC 4.1.3.27). Genes: trpE (VPAL9027_00895, A0A1R4B227)
  chorismate + L-glutamine = anthranilate + pyruvate + L-glutamate + H(+) [RHEA:21732]
Step 2 of 5: anthranilate phosphoribosyltransferase (EC 2.4.2.18). Genes: trpGD (VPAL9027_00893, A0A1R4B219)
  N-(5-phospho-beta-D-ribosyl)anthranilate + diphosphate = 5-phospho-alpha-D-ribose 1-diphosphate + anthranilate [RHEA:11768]
Step 4 of 5: indole-3-glycerol-phosphate synthase (EC 4.1.1.48); phosphoribosylanthranilate isomerase (EC 5.3.1.24). Genes: trpC (VPAL9027_00892, A0A1R4B210)
  1-(2-carboxyphenylamino)-1-deoxy-D-ribulose 5-phosphate + H(+) = (1S,2R)-1-C-(indol-3-yl)glycerol 3-phosphate + CO2 + H2O [RHEA:23476]
  N-(5-phospho-beta-D-ribosyl)anthranilate = 1-(2-carboxyphenylamino)-1-deoxy-D-ribulose 5-phosphate [RHEA:21540]
Step 5 of 5: tryptophan synthase (EC 4.2.1.20). Genes: trpA (VPAL9027_00890, A0A1R4B216), trpB (VPAL9027_00891, A0A1R4B218)
  (1S,2R)-1-C-(indol-3-yl)glycerol 3-phosphate + L-serine = D-glyceraldehyde 3-phosphate + L-tryptophan + H2O [RHEA:10532]

Pathway: L-tryptophan biosynthesis (amino-acid biosynthesis) in Vibrio palustris.
